Ovarian steroidogenesis - Panthera uncia (snow leopard)
KEGG pathway puc04913
Organism: Panthera uncia (snow leopard) (Eukaryotes > Animals > Mammals > Carnivora)
Genes are placed on KEGG's reference pathway by orthology. The organism may not use every step.
Class: Organismal Systems > Endocrine system

The ovarian steroids, 17-beta estradiol (E2) and progesterone (P4), are critical for normal uterine function, establishment and maintenance of pregnancy, and mammary gland development. Furthermore, the local effects that are essential for normal ovarian physiology are dependent on the endocrine, paracrine, and autocrine actions of E2, P4, and androgens. In most mammals (including humans and mice), ovarian steroidogenesis occurs according to the two-cell/two-gonadotropin theory. This theory describes how granulosa and theca cells work together to make the ovarian steroids. Theca cells respond to LH signaling by increasing the expression of enzymes necessary for the conversion of cholesterol to androgens, such as androstenedione (A) and testosterone (T). Granulosa cells respond to FSH signaling by increasing the expression of enzymes necessary for the conversion of theca-derived androgens into estrogens (E2 and estrone).

## Interactions and regulation (reference wiring, genes placed by orthology)
- CGA/LHB activates LHCGR.
- LHCGR activates GNAS/125917302 [GNAS]/125918189 [GNAS].
- GNAS/125917302 [GNAS]/125918189 [GNAS] activates ADCY1 group (ADCY1, ADCY2, ADCY3, ADCY4, ADCY5, ADCY6, ADCY7, ADCY8, ADCY9) and PLA2G4E group (PLA2G4E, PLA2G4F, PLA2G4D, PLA2G4B, PLA2G4A, 125917875 [PLA2G4]).
- ADCY1 group activates 3',5'-Cyclic AMP.
- 3',5'-Cyclic AMP activates PRKACB/PRKACA, PLA2G4E group and ACOT4.
- PRKACB/PRKACA indirectly induces expression of STAR, 125932918 [CYP17A] and 125912196 [HSD3B].
- INS activates INSR.
- IGF1 activates IGF1R.
- CGA/125935239 [FSHB] activates FSHR.
- FSHR activates GNAS/125917302 [GNAS]/125918189 [GNAS].
- PRKACB/PRKACA indirectly induces expression of 125909993 [CYP19A], HSD17B2/125918575 [AKR1C3] and HSD17B1/HSD17B7.

## Genes
- HSD17B1 (125926574): 17-beta-hydroxysteroid dehydrogenase type 1 isoform X1 [K00044; EC 1.1.1.62]
- 125912196: 3 beta-hydroxysteroid dehydrogenase/Delta 5-->4-isomerase [K00070; EC 1.1.1.145, 5.3.3.1]
- ALOX5 (125933342): polyunsaturated fatty acid 5-lipoxygenase [K00461; EC 1.13.11.34]
- 125910141: cholesterol side-chain cleavage enzyme, mitochondrial isoform X1 [K00498; EC 1.14.15.6]
- 125932918: steroid 17-alpha-hydroxylase/17,20 lyase [K00512; EC 1.14.14.19, 1.14.14.32]
- ACOT4 (125917563): peroxisomal succinyl-coenzyme A thioesterase [K01068; EC 3.1.2.2]
- 125918575: LOW QUALITY PROTEIN: aldo-keto reductase family 1 member C3-like [K04119; EC 1.1.1.51, 1.1.1.188, 1.1.1.213, 1.1.1.357]
- FSHR (125936989): follicle stimulating hormone receptor [K04247]
- LHCGR (125936988): lutropin-choriogonadotropic hormone receptor [K04248]
- PRKACB (125912461): cAMP-dependent protein kinase catalytic subunit beta isoform X1 [K04345; EC 2.7.11.11]
- PRKACA (125929088): cAMP-dependent protein kinase catalytic subunit alpha isoform X1 [K04345; EC 2.7.11.11]
- INS (125911602): insulin [K04526]
- INSR (125928720): insulin receptor [K04527; EC 2.7.10.1]
- 125917302: neuroendocrine secretory protein 55 [K04632]
- 125918189: neuroendocrine secretory protein 55 [K04632]
- GNAS (125936451): guanine nucleotide-binding protein G(s) subunit alpha isoforms XLas isoform X1 [K04632]
- IGF1R (125910252): insulin-like growth factor 1 receptor [K05087; EC 2.7.10.1]
- 125935239: follitropin subunit beta [K05250]
- IGF1 (125919488): insulin-like growth factor I isoform X1 [K05459]
- BMP15 (125931696): bone morphogenetic protein 15 [K05498]
- 125910157: cytochrome P450 1A1 [K07408; EC 1.14.14.1]
- 125937522: cytochrome P450 1B1 [K07410; EC 1.14.14.1]
- 125912544: cytochrome P450 2J2 [K07418; EC 1.14.14.1, 1.14.14.73, 1.14.14.74, 1.14.14.75]
- 125909993: aromatase [K07434; EC 1.14.14.14]
- ADCY1 (125930396): adenylate cyclase type 1 [K08041; EC 4.6.1.1]
- ADCY2 (125934726): adenylate cyclase type 2 isoform X1 [K08042; EC 4.6.1.1]
- ADCY3 (125937626): adenylate cyclase type 3 isoform X1 [K08043; EC 4.6.1.1]
- ADCY4 (125909634): adenylate cyclase type 4 isoform X1 [K08044; EC 4.6.1.1]
- ADCY5 (125921018): adenylate cyclase type 5 [K08045; EC 4.6.1.1]
- ADCY6 (125919005): adenylate cyclase type 6 isoform X1 [K08046; EC 4.6.1.1]
- ADCY7 (125915408): adenylate cyclase type 7 isoform X1 [K08047; EC 4.6.1.1]
- ADCY8 (125924401): adenylate cyclase type 8 [K08048; EC 4.6.1.1]
- ADCY9 (125926198): adenylate cyclase type 9 [K08049; EC 4.6.1.1]
- LHB (125916136): lutropin subunit beta [K08521]
- CGA (125938682): glycoprotein hormones alpha chain [K08522]
- PTGS2 (125925212): prostaglandin G/H synthase 2 [K11987; EC 1.14.99.1]
- LDLR (125928994): low-density lipoprotein receptor isoform X1 [K12473]
- HSD17B2 (125916314): 17-beta-hydroxysteroid dehydrogenase type 2 isoform X1 [K13368; EC 1.1.1.62, 1.1.1.239]
- HSD17B7 (125925561): 3-keto-steroid reductase/17-beta-hydroxysteroid dehydrogenase 7 isoform X1 [K13373; EC 1.1.1.62, 1.1.1.270]
- SCARB1 (125915029): scavenger receptor class B member 1 isoform X1 [K13885]
- PLA2G4E (125909900): cytosolic phospholipase A2 epsilon isoform X1 [K16342; EC 3.1.1.4]
- PLA2G4F (125909902): cytosolic phospholipase A2 zeta [K16342; EC 3.1.1.4]
- PLA2G4D (125910372): cytosolic phospholipase A2 delta [K16342; EC 3.1.1.4]
- 125917875: cytosolic phospholipase A2 beta-like [K16342; EC 3.1.1.4]
- PLA2G4B (125917879): LOW QUALITY PROTEIN: cytosolic phospholipase A2 beta [K16342; EC 3.1.1.4]
- PLA2G4A (125925204): cytosolic phospholipase A2 isoform X1 [K16342; EC 3.1.1.4]
- BMP6 (125939592): bone morphogenetic protein 6 [K16620]
- STAR (125923273): steroidogenic acute regulatory protein, mitochondrial [K16931]
